Pyrimidine degradation in Neptunomonas concharum JCM17730

Genome GCF_008630635.1 (Gammaproteobacteria); 7 of 7 orthologous groups present.

- SsuD, Pyrimidine monooxygenase RutA (COG2141; EC 1.14.99.46): F0U83_RS10580 (WP_138987570.1, 342 aa)
- PncA, Ureidoacrylate amidohydrolase (COG1335; EC 3.5.1.110): F0U83_RS09000 (WP_138988222.1, 153 aa), F0U83_RS10220 (WP_138987633.1, 181 aa), F0U83_RS16300 (WP_138988036.1, 181 aa)
- RidA, Enamine deaminase RidA (COG0251; EC 3.5.99.10): F0U83_RS00625 (WP_138986025.1, 126 aa), F0U83_RS02610 (WP_138986388.1, 115 aa), F0U83_RS05610 (WP_138988604.1, 128 aa), F0U83_RS12605 (WP_138986870.1, 117 aa)
- NfnB, Malonic semialdehyde reductase (COG0778; EC 1.1.1.298): F0U83_RS11530 (WP_138987064.1, 184 aa), F0U83_RS12015 (WP_138986979.1, 245 aa)
- YdfG, 3-hydroxy acid dehydrogenase (COG4221; 1.1.1.298;EC 1.1.1.381): F0U83_RS10200 (WP_138987637.1, 247 aa)
- RutF, NADH-flavin reductase (COG1853; EC 1.5.1.42): F0U83_RS09820 (WP_138987694.1, 204 aa)
- UraA, Xanthine/uracil permease (COG2233): F0U83_RS13145 (WP_138986774.1, 428 aa)
